LPS lipid A biosynthesis in Kribbella qitaiheensis

Class: Bacterial outer membrane biogenesis. Proteins placed by automatic annotation (unreviewed entries).

Member: glucosamine-1-phosphate N-acetyltransferase (EC 2.3.1.157); UDP-N-acetylglucosamine diphosphorylase (EC 2.7.7.23). Genes: glmU (F1D05_12795, A0A7G6WXB1)
  alpha-D-glucosamine 1-phosphate + acetyl-CoA = N-acetyl-alpha-D-glucosamine 1-phosphate + CoA + H(+) [RHEA:13725]
  N-acetyl-alpha-D-glucosamine 1-phosphate + UTP + H(+) = UDP-N-acetyl-alpha-D-glucosamine + diphosphate [RHEA:13509]
